L-lysine biosynthesis via DAP pathway in Photobacterium marinum

Class: Amino-acid biosynthesis. Proteins placed by automatic annotation (unreviewed entries).

Sub-pathway: (S)-tetrahydrodipicolinate from L-aspartate
Step 1 of 4: aspartate kinase (EC 2.7.2.4). Genes: C942_04739 (L8JBV2), C942_01175 (L8JD97)
  L-aspartate + ATP = 4-phospho-L-aspartate + ADP [RHEA:23776]
Step 1 of 4: aspartate kinase (EC 2.7.2.4); homoserine dehydrogenase (EC 1.1.1.3). Genes: C942_03739 (L8J3W4), C942_03033 (L8J8S1)
  L-aspartate + ATP = 4-phospho-L-aspartate + ADP [RHEA:23776]
  L-homoserine + NADP(+) = L-aspartate 4-semialdehyde + NADPH + H(+) [RHEA:15761]
  L-homoserine + NAD(+) = L-aspartate 4-semialdehyde + NADH + H(+) [RHEA:15757]
Step 2 of 4: aspartate-semialdehyde dehydrogenase (EC 1.2.1.11). Genes: asd (C942_03424, L8J4J8), asd (C942_03333, L8J7X4)
  L-aspartate 4-semialdehyde + phosphate + NADP(+) = 4-phospho-L-aspartate + NADPH + H(+) [RHEA:24284]
Step 3 of 4: 4-hydroxy-tetrahydrodipicolinate synthase (EC 4.3.3.7). Genes: dapA (C942_02612, L8J673)
  L-aspartate 4-semialdehyde + pyruvate = (2S,4S)-4-hydroxy-2,3,4,5-tetrahydrodipicolinate + H2O + H(+) [RHEA:34171]
Step 4 of 4: 4-hydroxy-tetrahydrodipicolinate reductase (EC 1.17.1.8). Genes: dapB (C942_00369, L8JD24)
  (S)-2,3,4,5-tetrahydrodipicolinate + NAD(+) + H2O = (2S,4S)-4-hydroxy-2,3,4,5-tetrahydrodipicolinate + NADH + H(+) [RHEA:35323]
  (S)-2,3,4,5-tetrahydrodipicolinate + NADP(+) + H2O = (2S,4S)-4-hydroxy-2,3,4,5-tetrahydrodipicolinate + NADPH + H(+) [RHEA:35331]

Sub-pathway: LL-2,6-diaminopimelate from (S)-tetrahydrodipicolinate (succinylase route)
Step 1 of 3: 2,3,4,5-tetrahydropyridine-2,6-dicarboxylate N-succinyltransferase (EC 2.3.1.117). Genes: dapD (C942_03891, L8J7C2)
  (S)-2,3,4,5-tetrahydrodipicolinate + succinyl-CoA + H2O = (S)-2-succinylamino-6-oxoheptanedioate + CoA [RHEA:17325]
Step 3 of 3: succinyl-diaminopimelate desuccinylase (EC 3.5.1.18). Genes: dapE (C942_01746, L8JCC2)
  N-succinyl-(2S,6S)-2,6-diaminopimelate + H2O = (2S,6S)-2,6-diaminopimelate + succinate [RHEA:22608]

Sub-pathway: DL-2,6-diaminopimelate from LL-2,6-diaminopimelate
Step 1 of 1: diaminopimelate epimerase (EC 5.1.1.7). Genes: dapF (C942_03928, L8J3A2)
  (2S,6S)-2,6-diaminopimelate = meso-2,6-diaminopimelate [RHEA:15393]

Sub-pathway: L-lysine from DL-2,6-diaminopimelate
Step 1 of 1: diaminopimelate decarboxylase (EC 4.1.1.20). Genes: lysA (C942_03927, L8J305)
  meso-2,6-diaminopimelate + H(+) = L-lysine + CO2 [RHEA:15101]
